Organism: Scopulibacillus darangshiensis. Proteins placed by automatic annotation (unreviewed entries).

Sub-pathway: IMP from 5-formamido-1-(5-phospho-D-ribosyl)imidazole-4-carboxamide
Step 1 of 1: IMP cyclohydrolase (EC 3.5.4.10); phosphoribosylaminoimidazolecarboxamide formyltransferase (EC 2.1.2.3). Genes: purH (EV207_12730, A0A4V2SLN3)
  IMP + H2O = 5-formamido-1-(5-phospho-D-ribosyl)imidazole-4-carboxamide [RHEA:18445]
  (6R)-10-formyltetrahydrofolate + 5-amino-1-(5-phospho-beta-D-ribosyl)imidazole-4-carboxamide = 5-formamido-1-(5-phospho-D-ribosyl)imidazole-4-carboxamide + (6S)-5,6,7,8-tetrahydrofolate [RHEA:22192]

Sub-pathway: N(1)-(5-phospho-D-ribosyl)glycinamide from 5-phospho-alpha-D-ribose 1-diphosphate
Step 1 of 2: amidophosphoribosyltransferase (EC 2.4.2.14). Genes: purF (EV207_12727, A0A4R2NQH5)
  5-phospho-beta-D-ribosylamine + L-glutamate + diphosphate = 5-phospho-alpha-D-ribose 1-diphosphate + L-glutamine + H2O [RHEA:14905]
Step 2 of 2: phosphoribosylamine--glycine ligase (EC 6.3.4.13). Genes: purD (EV207_12731, A0A4R2NQQ0)
  5-phospho-beta-D-ribosylamine + glycine + ATP = N(1)-(5-phospho-beta-D-ribosyl)glycinamide + ADP + phosphate + H(+) [RHEA:17453]

Sub-pathway: N(2)-formyl-N(1)-(5-phospho-D-ribosyl)glycinamide from N(1)-(5-phospho-D-ribosyl)glycinamide (10-formyl THF route)
Step 1 of 1: phosphoribosylglycinamide formyltransferase 1 (EC 2.1.2.2). Genes: purN (EV207_12729, A0A4R2NRX3)
  N(1)-(5-phospho-beta-D-ribosyl)glycinamide + (6R)-10-formyltetrahydrofolate = N(2)-formyl-N(1)-(5-phospho-beta-D-ribosyl)glycinamide + (6S)-5,6,7,8-tetrahydrofolate + H(+) [RHEA:15053]

Sub-pathway: 5-amino-1-(5-phospho-D-ribosyl)imidazole from N(2)-formyl-N(1)-(5-phospho-D-ribosyl)glycinamide
Step 1 of 2: phosphoribosylformylglycinamidine synthase (EC 6.3.5.3). Genes: purS (EV207_12724, A0A4R2NQJ8), purL (EV207_12726, A0A4R2NQX8)
  N(2)-formyl-N(1)-(5-phospho-beta-D-ribosyl)glycinamide + L-glutamine + ATP + H2O = 2-formamido-N(1)-(5-O-phospho-beta-D-ribosyl)acetamidine + L-glutamate + ADP + phosphate + H(+) [RHEA:17129]
Step 1 of 2: phosphoribosylformylglycinamidine synthase (EC 6.3.5.3); glutaminase (EC 3.5.1.2). Genes: purQ (EV207_12725, A0A4R2NRI8)
  N(2)-formyl-N(1)-(5-phospho-beta-D-ribosyl)glycinamide + L-glutamine + ATP + H2O = 2-formamido-N(1)-(5-O-phospho-beta-D-ribosyl)acetamidine + L-glutamate + ADP + phosphate + H(+) [RHEA:17129]
  L-glutamine + H2O = L-glutamate + NH4(+) [RHEA:15889]
Step 2 of 2: phosphoribosylformylglycinamidine cyclo-ligase (EC 6.3.3.1). Genes: purM (EV207_12728, A0A4R2NRP5)
  2-formamido-N(1)-(5-O-phospho-beta-D-ribosyl)acetamidine + ATP = 5-amino-1-(5-phospho-beta-D-ribosyl)imidazole + ADP + phosphate + H(+) [RHEA:23032]

Sub-pathway: 5-amino-1-(5-phospho-D-ribosyl)imidazole-4-carboxylate from 5-amino-1-(5-phospho-D-ribosyl)imidazole (N5-CAIR route)
Step 1 of 2: 5-(carboxyamino)imidazole ribonucleotide synthase (EC 6.3.4.18). Genes: purK (EV207_12721, A0A4R2NQP3)
  5-amino-1-(5-phospho-beta-D-ribosyl)imidazole + hydrogencarbonate + ATP = 5-carboxyamino-1-(5-phospho-D-ribosyl)imidazole + ADP + phosphate + 2 H(+) [RHEA:19317]
Step 2 of 2: 5-(carboxyamino)imidazole ribonucleotide mutase (EC 5.4.99.18). Genes: purE (EV207_12720, A0A4V2SLN0)
  5-carboxyamino-1-(5-phospho-D-ribosyl)imidazole + H(+) = 5-amino-1-(5-phospho-D-ribosyl)imidazole-4-carboxylate [RHEA:13193]

Sub-pathway: 5-amino-1-(5-phospho-D-ribosyl)imidazole-4-carboxamide from 5-amino-1-(5-phospho-D-ribosyl)imidazole-4-carboxylate
Step 1 of 2: phosphoribosylaminoimidazolesuccinocarboxamide synthase (EC 6.3.2.6). Genes: purC (EV207_12723, A0A4R2NQF8)
  5-amino-1-(5-phospho-D-ribosyl)imidazole-4-carboxylate + L-aspartate + ATP = (2S)-2-[5-amino-1-(5-phospho-beta-D-ribosyl)imidazole-4-carboxamido]succinate + ADP + phosphate + 2 H(+) [RHEA:22628]
Step 2 of 2: adenylosuccinate lyase (EC 4.3.2.2). Genes: EV207_12722 (A0A4R2NRS5)
  N(6)-(1,2-dicarboxyethyl)-AMP = fumarate + AMP [RHEA:16853]
  (2S)-2-[5-amino-1-(5-phospho-beta-D-ribosyl)imidazole-4-carboxamido]succinate = 5-amino-1-(5-phospho-beta-D-ribosyl)imidazole-4-carboxamide + fumarate [RHEA:23920]

Sub-pathway: formate from 10-formyl-5,6,7,8-tetrahydrofolate
Step 1 of 1: formyltetrahydrofolate deformylase (EC 3.5.1.10). Genes: purU (EV207_13814, A0A4R2NKR4), purU (EV207_12258, A0A4R2NU95)
  (6R)-10-formyltetrahydrofolate + H2O = (6S)-5,6,7,8-tetrahydrofolate + formate + H(+) [RHEA:19833]

Not placed at a step:
Other members. Genes: EV207_12947 (A0A4R2NPL9)

Pathway: IMP biosynthesis via de novo pathway (purine metabolism) in Scopulibacillus darangshiensis.
